# RNA processing > pre-mRNA splicing > U2-type-intron-specific major spliceosome > U4/U6 small nuclear ribonucleoprotein particle (snRNP) > protein factor (PRPF3)

Organism: Lolium perenne
Source: MapMan bin assignment (PLAZA 5.0)

Genes assigned to this bin (1):
- V3.Lp_chr5_0G10274

Identifier: 16.2.1.3.1
Parent bin: RNA processing > pre-mRNA splicing > U2-type-intron-specific major spliceosome > U4/U6 small nuclear ribonucleoprotein particle (snRNP)
